Purine metabolism - Streptomyces pratensis
KEGG pathway sfa00230
Organism: Streptomyces pratensis (Prokaryotes > Bacteria > Actinomycetota > Streptomyces)
Projected from a reference pathway through KEGG orthologs, so not all of it need apply to this organism.
Class: Metabolism > Nucleotide metabolism

De novo purine biosynthesis, PRPP + glutamine => IMP (module M00048, complete in this genome)
1) 5-Phospho-alpha-D-ribose 1-diphosphate + L-Glutamine => 5-Phosphoribosylamine. 5-Phosphoribosylamine + Diphosphate + L-Glutamate <=> L-Glutamine + 5-Phospho-alpha-D-ribose 1-diphosphate + H2O (R01072, EC 2.4.2.14). Catalysed by amidophosphoribosyltransferase: Sfla_3003.
2) 5-Phosphoribosylamine => 5'-Phosphoribosylglycinamide. ATP + 5-Phosphoribosylamine + Glycine <=> ADP + Orthophosphate + 5'-Phosphoribosylglycinamide (R04144, EC 6.3.4.13). Catalysed by phosphoribosylamine---glycine ligase: Sfla_3018.
3) 5'-Phosphoribosylglycinamide => 5'-Phosphoribosyl-N-formylglycinamide. 10-Formyltetrahydrofolate + 5'-Phosphoribosylglycinamide <=> Tetrahydrofolate + 5'-Phosphoribosyl-N-formylglycinamide (R04325, EC 2.1.2.2). Catalysed by phosphoribosylglycinamide formyltransferase 1: Sfla_2417.
4) 5'-Phosphoribosyl-N-formylglycinamide => 2-(Formamido)-N1-(5'-phosphoribosyl)acetamidine. ATP + 5'-Phosphoribosyl-N-formylglycinamide + L-Glutamine + H2O <=> ADP + Orthophosphate + 2-(Formamido)-N1-(5'-phosphoribosyl)acetamidine + L-Glutamate (R04463, EC 6.3.5.3). Catalysed by phosphoribosylformylglycinamidine synthase subunit PurS: Sfla_3011; phosphoribosylformylglycinamidine synthase subunit PurQ / glutaminase: Sfla_3010; phosphoribosylformylglycinamidine synthase subunit PurL: Sfla_3009.
5) 2-(Formamido)-N1-(5'-phosphoribosyl)acetamidine => Aminoimidazole ribotide. ATP + 2-(Formamido)-N1-(5'-phosphoribosyl)acetamidine <=> ADP + Orthophosphate + Aminoimidazole ribotide (R04208, EC 6.3.3.1). Catalysed by phosphoribosylformylglycinamidine cyclo-ligase: Sfla_3002.
6) Aminoimidazole ribotide => 5-Carboxyamino-1-(5-phospho-D-ribosyl)imidazole. ATP + Aminoimidazole ribotide + HCO3- <=> ADP + Orthophosphate + 5-Carboxyamino-1-(5-phospho-D-ribosyl)imidazole (R07404, EC 6.3.4.18). Catalysed by 5-(carboxyamino)imidazole ribonucleotide synthase: Sfla_3847.
7) 5-Carboxyamino-1-(5-phospho-D-ribosyl)imidazole <=> 1-(5-Phospho-D-ribosyl)-5-amino-4-imidazolecarboxylate (R07405, EC 5.4.99.18). Catalysed by 5-(carboxyamino)imidazole ribonucleotide mutase: Sfla_3848.
8) 1-(5-Phospho-D-ribosyl)-5-amino-4-imidazolecarboxylate <=> 1-(5'-Phosphoribosyl)-5-amino-4-(N-succinocarboxamide)-imidazole. ATP + 1-(5-Phospho-D-ribosyl)-5-amino-4-imidazolecarboxylate + L-Aspartate <=> ADP + Orthophosphate + 1-(5'-Phosphoribosyl)-5-amino-4-(N-succinocarboxamide)-imidazole (R04591, EC 6.3.2.6). Catalysed by phosphoribosylaminoimidazole-succinocarboxamide synthase: Sfla_3015.
9) 1-(5'-Phosphoribosyl)-5-amino-4-(N-succinocarboxamide)-imidazole <=> 1-(5'-Phosphoribosyl)-5-amino-4-imidazolecarboxamide. 1-(5'-Phosphoribosyl)-5-amino-4-(N-succinocarboxamide)-imidazole <=> Fumarate + 1-(5'-Phosphoribosyl)-5-amino-4-imidazolecarboxamide (R04559, EC 4.3.2.2). Catalysed by adenylosuccinate lyase: Sfla_5566.
10) 1-(5'-Phosphoribosyl)-5-amino-4-imidazolecarboxamide => 1-(5'-Phosphoribosyl)-5-formamido-4-imidazolecarboxamide. 10-Formyltetrahydrofolate + 1-(5'-Phosphoribosyl)-5-amino-4-imidazolecarboxamide <=> Tetrahydrofolate + 1-(5'-Phosphoribosyl)-5-formamido-4-imidazolecarboxamide (R04560, EC 2.1.2.3). Catalysed by phosphoribosylaminoimidazolecarboxamide formyltransferase / IMP cyclohydrolase: Sfla_2416.
11) 1-(5'-Phosphoribosyl)-5-formamido-4-imidazolecarboxamide <=> IMP. IMP + H2O <=> 1-(5'-Phosphoribosyl)-5-formamido-4-imidazolecarboxamide (R01127, EC 3.5.4.10). Catalysed by phosphoribosylaminoimidazolecarboxamide formyltransferase / IMP cyclohydrolase: Sfla_2416.

Purine degradation, xanthine => urea (module M00546, complete in this genome)
1) Xanthine => Urate. Xanthine + NAD+ + H2O <=> Urate + NADH + H+ (R02103, EC 1.17.1.4). Catalysed by xanthine dehydrogenase YagR molybdenum-binding subunit: Sfla_5993, Sfla_6272; xanthine dehydrogenase YagS FAD-binding subunit: Sfla_5992, Sfla_6273; xanthine dehydrogenase YagT iron-sulfur-binding subunit: Sfla_5991, Sfla_6274.
2) Urate => 5-Hydroxyisourate. Urate + Oxygen + H2O <=> 5-Hydroxyisourate + Hydrogen peroxide (R02106, EC 1.7.3.3). Catalysed by urate oxidase: Sfla_1052.
3) 5-Hydroxyisourate => 5-Hydroxy-2-oxo-4-ureido-2,5-dihydro-1H-imidazole-5-carboxylate. 5-Hydroxyisourate + H2O <=> 5-Hydroxy-2-oxo-4-ureido-2,5-dihydro-1H-imidazole-5-carboxylate (R06601, EC 3.5.2.17). Catalysed by 5-hydroxyisourate hydrolase: Sfla_1053.
4) 5-Hydroxy-2-oxo-4-ureido-2,5-dihydro-1H-imidazole-5-carboxylate => (S)-Allantoin. 5-Hydroxy-2-oxo-4-ureido-2,5-dihydro-1H-imidazole-5-carboxylate <=> (S)-Allantoin + CO2 (R06604, EC 4.1.1.97). Catalysed by 2-oxo-4-hydroxy-4-carboxy-5-ureidoimidazoline decarboxylase: Sfla_1054, Sfla_2389.
5) (S)-Allantoin <=> Allantoate. (S)-Allantoin + H2O <=> Allantoate (R02425, EC 3.5.2.5). Catalysed by allantoinase: Sfla_1422, Sfla_1028.
6) Allantoate <=> Urea. Allantoate + H2O <=> (S)-Ureidoglycolate + Urea (R02422, EC 3.5.3.4). Catalysed by allantoicase: Sfla_4233, Sfla_1027.

Adenine ribonucleotide degradation, AMP => Urate (module M00958, complete in this genome)
1) AMP => IMP. Reaction R00181. No gene is listed for this step.
2) IMP => Inosine. IMP + H2O <=> Inosine + Orthophosphate (R01126, EC 3.1.3.5). Catalysed by 5'-nucleotidase: Sfla_2894; 5'-nucleotidase: Sfla_4061.
3) From the substrate of step 1: AMP => Adenosine. AMP + H2O <=> Adenosine + Orthophosphate (R00183, EC 3.1.3.5). Catalysed by 5'-nucleotidase: Sfla_2894; 5'-nucleotidase: Sfla_4061.
4) Adenosine => Inosine. Adenosine + H2O <=> Inosine + Ammonia (R01560, EC 3.5.4.4). Catalysed by adenosine deaminase: Sfla_2543, Sfla_2919, Sfla_2356; purine-nucleoside/S-methyl-5'-thioadenosine phosphorylase / adenosine deaminase: Sfla_4739.
5) Inosine <=> Hypoxanthine. Inosine + Orthophosphate <=> Hypoxanthine + alpha-D-Ribose 1-phosphate (R01863, EC 2.4.2.1). Catalysed by purine-nucleoside phosphorylase: Sfla_2341; purine-nucleoside/S-methyl-5'-thioadenosine phosphorylase / adenosine deaminase: Sfla_4739.
6) Hypoxanthine => Xanthine. Hypoxanthine + NAD+ + H2O <=> Xanthine + NADH + H+ (R01768, EC 1.17.1.4). Catalysed by xanthine dehydrogenase YagR molybdenum-binding subunit: Sfla_5993, Sfla_6272; xanthine dehydrogenase YagS FAD-binding subunit: Sfla_5992, Sfla_6273; xanthine dehydrogenase YagT iron-sulfur-binding subunit: Sfla_5991, Sfla_6274.
7) Xanthine => Urate. Reaction R02103 (Sfla_5993, Sfla_6272, Sfla_5992, Sfla_6273, Sfla_5991, Sfla_6274), as in step 1 of module M00546.

Guanine ribonucleotide biosynthesis, IMP => GDP,GTP (module M00050, complete in this genome)
1) IMP => Xanthosine 5'-phosphate. IMP + NAD+ + H2O <=> Xanthosine 5'-phosphate + NADH + H+ (R01130, EC 1.1.1.205). Catalysed by IMP dehydrogenase: Sfla_2454, Sfla_2455.
2) Xanthosine 5'-phosphate => GMP. ATP + Xanthosine 5'-phosphate + Ammonia <=> AMP + Diphosphate + GMP (R01230, EC 6.3.5.2). Catalysed by GMP synthase (glutamine-hydrolysing): Sfla_2443. Alternatively: ATP + Xanthosine 5'-phosphate + L-Glutamine + H2O <=> AMP + Diphosphate + GMP + L-Glutamate (R01231, EC 6.3.5.2). Catalysed by GMP synthase (glutamine-hydrolysing): Sfla_2443.
3) GMP <=> GDP. ATP + GMP <=> ADP + GDP (R00332, EC 2.7.4.8). Catalysed by guanylate kinase: Sfla_0795, Sfla_5385.
4) GDP <=> GTP. ATP + GDP <=> ADP + GTP (R00330, EC 2.7.4.6). Catalysed by nucleoside-diphosphate kinase: Sfla_4271.

Adenine ribonucleotide biosynthesis, IMP => ADP,ATP (module M00049, complete in this genome)
1) IMP => N6-(1,2-Dicarboxyethyl)-AMP. GTP + IMP + L-Aspartate <=> GDP + Orthophosphate + N6-(1,2-Dicarboxyethyl)-AMP (R01135, EC 6.3.4.4). Catalysed by adenylosuccinate synthase: Sfla_3365.
2) N6-(1,2-Dicarboxyethyl)-AMP => AMP. N6-(1,2-Dicarboxyethyl)-AMP <=> Fumarate + AMP (R01083, EC 4.3.2.2). Catalysed by adenylosuccinate lyase: Sfla_5566.
3) AMP <=> ADP. ATP + AMP <=> 2 ADP (R00127, EC 2.7.4.3). Catalysed by adenylate kinase: Sfla_2502.
4) ADP <=> ATP. ATP + NDP <=> ADP + Nucleoside triphosphate (R00331, EC 2.7.4.6). Catalysed by nucleoside-diphosphate kinase: Sfla_4271.

Deoxyribonucleotide biosynthesis, ADP/GDP/CDP/UDP => dATP/dGTP/dCTP/dUTP (module M00053, complete in this genome)
1) ADP => dADP. dADP + Thioredoxin disulfide + H2O <=> Thioredoxin + ADP (R02017, EC 1.17.4.1). Catalysed by ribonucleoside-diphosphate reductase alpha chain: Sfla_1552, Sfla_2062; ribonucleoside-diphosphate reductase beta chain: Sfla_2063.
2) dADP <=> dATP. ATP + dADP <=> ADP + dATP (R01137, EC 2.7.4.6). Catalysed by nucleoside-diphosphate kinase: Sfla_4271.
3) New starting compound: GDP => dGDP. dGDP + Thioredoxin disulfide + H2O <=> GDP + Thioredoxin (R02019, EC 1.17.4.1). Catalysed by ribonucleoside-diphosphate reductase alpha chain: Sfla_1552, Sfla_2062; ribonucleoside-diphosphate reductase beta chain: Sfla_2063.
4) dGDP <=> dGTP. ATP + dGDP <=> ADP + dGTP (R01857, EC 2.7.4.6). Catalysed by nucleoside-diphosphate kinase: Sfla_4271.
5) New starting compound: CDP => dCDP. dCDP + Thioredoxin disulfide + H2O <=> Thioredoxin + CDP (R02024, EC 1.17.4.1). Catalysed by ribonucleoside-diphosphate reductase alpha chain: Sfla_1552, Sfla_2062; ribonucleoside-diphosphate reductase beta chain: Sfla_2063.
6) dCDP => dCTP. ATP + dCDP <=> ADP + dCTP (R02326, EC 2.7.4.6). Catalysed by nucleoside-diphosphate kinase: Sfla_4271.
7) New starting compound: UDP => dUDP. dUDP + Thioredoxin disulfide + H2O <=> Thioredoxin + UDP (R02018, EC 1.17.4.1). Catalysed by ribonucleoside-diphosphate reductase alpha chain: Sfla_1552, Sfla_2062; ribonucleoside-diphosphate reductase beta chain: Sfla_2063.
8) dUDP => dUTP. ATP + dUDP <=> ADP + dUTP (R02331, EC 2.7.4.6). Catalysed by nucleoside-diphosphate kinase: Sfla_4271.

Guanine ribonucleotide degradation, GMP => Urate (module M00959, partly present)
1) GMP => Guanosine. GMP + H2O <=> Guanosine + Orthophosphate (R01227, EC 3.1.3.5). Catalysed by 5'-nucleotidase: Sfla_2894; 5'-nucleotidase: Sfla_4061.
2) Guanosine <=> Guanine. Guanosine + Orthophosphate <=> Guanine + alpha-D-Ribose 1-phosphate (R02147, EC 2.4.2.1). Catalysed by purine-nucleoside phosphorylase: Sfla_2341; purine-nucleoside/S-methyl-5'-thioadenosine phosphorylase / adenosine deaminase: Sfla_4739.
3) Guanine => Xanthine. Reaction R01676. No gene is listed for this step.
4) Xanthine => Urate. Reaction R02103 (Sfla_5993, Sfla_6272, Sfla_5992, Sfla_6273, Sfla_5991, Sfla_6274), as in step 1 of module M00546.

Further reactions
* D-Ribose 5-phosphate => 5-Phospho-alpha-D-ribose 1-diphosphate. ATP + D-Ribose 5-phosphate <=> AMP + 5-Phospho-alpha-D-ribose 1-diphosphate (R01049, EC 2.7.6.1). Catalysed by ribose-phosphate pyrophosphokinase: Sfla_3774.
* 1-(5'-Phosphoribosyl)-5-amino-4-imidazolecarboxamide <=> 5-Amino-4-imidazolecarboxyamide. 1-(5'-Phosphoribosyl)-5-amino-4-imidazolecarboxamide + Diphosphate <=> 5-Amino-4-imidazolecarboxyamide + 5-Phospho-alpha-D-ribose 1-diphosphate (R04378, EC 2.4.2.7). Catalysed by adenine phosphoribosyltransferase: Sfla_5350.
* Adenine => Hypoxanthine. Adenine + H2O <=> Hypoxanthine + Ammonia (R01244, EC 3.5.4.2). Catalysed by adenine deaminase: Sfla_4338.
* Hypoxanthine => IMP. IMP + Diphosphate <=> Hypoxanthine + 5-Phospho-alpha-D-ribose 1-diphosphate (R01132, EC 2.4.2.8). Catalysed by hypoxanthine phosphoribosyltransferase: Sfla_3464.
* Adenine <=> Deoxyadenosine. Deoxyadenosine + Orthophosphate <=> Adenine + 2-Deoxy-D-ribose 1-phosphate (R02557, EC 2.4.2.1). Catalysed by purine-nucleoside phosphorylase: Sfla_2341.
* dAMP <=> dADP. ATP + dAMP <=> ADP + dADP (R01547, EC 2.7.4.3). Catalysed by adenylate kinase: Sfla_2502.
* dAMP <=> Deoxyadenosine. dAMP + H2O <=> Deoxyadenosine + Orthophosphate (R02088, EC 3.1.3.5). Catalysed by 5'-nucleotidase: Sfla_2894; 5'-nucleotidase: Sfla_4061.
* Deoxyadenosine => Deoxyinosine. Deoxyadenosine + H2O <=> Deoxyinosine + Ammonia (R02556, EC 3.5.4.4). Catalysed by adenosine deaminase: Sfla_2543, Sfla_2919, Sfla_2356.
* Deoxyinosine <=> Hypoxanthine. Deoxyinosine + Orthophosphate <=> Hypoxanthine + 2-Deoxy-D-ribose 1-phosphate (R02748, EC 2.4.2.1). Catalysed by purine-nucleoside phosphorylase: Sfla_2341.
* AMP <=> Adenine. AMP + Diphosphate <=> Adenine + 5-Phospho-alpha-D-ribose 1-diphosphate (R00190, EC 2.4.2.7). Catalysed by adenine phosphoribosyltransferase: Sfla_5350.
* Adenosine <=> AMP. ATP + Adenosine <=> ADP + AMP (R00185, EC 2.7.1.20). Catalysed by adenosine kinase: Sfla_4665.
* Adenosine <=> Adenine. Adenosine + Orthophosphate <=> Adenine + alpha-D-Ribose 1-phosphate (R01561, EC 2.4.2.1). Catalysed by purine-nucleoside phosphorylase: Sfla_2341; purine-nucleoside/S-methyl-5'-thioadenosine phosphorylase / adenosine deaminase: Sfla_4739.
* Xanthine => Xanthosine 5'-phosphate. Xanthosine 5'-phosphate + Diphosphate <=> Xanthine + 5-Phospho-alpha-D-ribose 1-diphosphate (R02142, EC 2.4.2.8). Catalysed by hypoxanthine phosphoribosyltransferase: Sfla_3464.
* Xanthosine 5'-phosphate => Xanthosine. Xanthosine 5'-phosphate + H2O <=> Xanthosine + Orthophosphate (R02719, EC 3.1.3.5). Catalysed by 5'-nucleotidase: Sfla_2894; 5'-nucleotidase: Sfla_4061.
* Xanthosine <=> Xanthine. Xanthosine + Orthophosphate <=> Xanthine + alpha-D-Ribose 1-phosphate (R02297, EC 2.4.2.1). Catalysed by purine-nucleoside phosphorylase: Sfla_2341.
* (S)-Allantoin <=> (R)(-)-Allantoin (R03925, EC 5.1.99.3). Catalysed by allantoin racemase: Sfla_1423.
* Urea => HCO3- + Ammonia. Urea + 2 H2O <=> HCO3- + 2 Ammonia (R13420, EC 3.5.1.5). Catalysed by urease subunit alpha: Sfla_4857, Sfla_5614; urease subunit beta: Sfla_4856, Sfla_5613; urease subunit gamma: Sfla_4854, Sfla_5612.
* ADP => P1,P4-Bis(5'-adenosyl)tetraphosphate. ADP + ATP <=> Orthophosphate + P1,P4-Bis(5'-adenosyl)tetraphosphate (R00126, EC 2.7.7.53). Catalysed by ATP adenylyltransferase: Sfla_5313.
* ATP => 3',5'-Cyclic AMP. ATP <=> 3',5'-Cyclic AMP + Diphosphate (R00089, EC 4.6.1.1). Catalysed by adenylate cyclase: Sfla_2328, Sfla_0167; adenylate cyclase, class 2: Sfla_2977.
* 3',5'-Cyclic AMP => AMP. 3',5'-Cyclic AMP + H2O <=> AMP (R00191, EC 3.1.4.53). Catalysed by 3',5'-cyclic-AMP phosphodiesterase: Sfla_4593.
* GMP => IMP. IMP + Ammonia + NADP+ <=> GMP + NADPH + H+ (R01134, EC 1.7.1.7). Catalysed by GMP reductase: Sfla_5400.
* Guanine => GMP. GMP + Diphosphate <=> Guanine + 5-Phospho-alpha-D-ribose 1-diphosphate (R01229, EC 2.4.2.8). Catalysed by hypoxanthine phosphoribosyltransferase: Sfla_3464.
* dGTP => dGMP. dGTP + H2O <=> dGMP + Diphosphate (R01855, EC 3.6.1.-). Catalysed by XTP/dITP diphosphohydrolase: Sfla_3995.
* dGMP <=> Deoxyguanosine. dGMP + H2O <=> Deoxyguanosine + Orthophosphate (R01968, EC 3.1.3.5). Catalysed by 5'-nucleotidase: Sfla_2894; 5'-nucleotidase: Sfla_4061.
* dGMP <=> dGDP. ATP + dGMP <=> ADP + dGDP (R02090, EC 2.7.4.8). Catalysed by guanylate kinase: Sfla_0795, Sfla_5385.
* N6-Succino-2-amino-2'-deoxyadenylate => dZMP. N6-Succino-2-amino-2'-deoxyadenylate <=> dZMP + Fumarate (R12851, EC 4.3.2.2). Catalysed by adenylosuccinate lyase: Sfla_5566.
* dZMP => dZDP. dZMP + ATP <=> dZDP + ADP (R12852, EC 2.7.4.8). Catalysed by guanylate kinase: Sfla_0795, Sfla_5385.
* dZDP => dZTP. dZDP + ATP <=> dZTP + ADP (R12853, EC 2.7.4.6). Catalysed by nucleoside-diphosphate kinase: Sfla_4271.
* Deoxyguanosine <=> Guanine. Deoxyguanosine + Orthophosphate <=> Guanine + 2-Deoxy-D-ribose 1-phosphate (R01969, EC 2.4.2.1). Catalysed by purine-nucleoside phosphorylase: Sfla_2341.
* dGTP => Deoxyguanosine. dGTP + H2O <=> Deoxyguanosine + Triphosphate (R01856, EC 3.1.5.1). Catalysed by dGTPase: Sfla_4381.
* GTP => Guanosine 3'-diphosphate 5'-triphosphate. ATP + GTP <=> AMP + Guanosine 3'-diphosphate 5'-triphosphate (R00429, EC 2.7.6.5). Catalysed by GTP diphosphokinase / guanosine-3',5'-bis(diphosphate) 3'-diphosphatase: Sfla_1564, Sfla_5351.
* Guanosine 3'-diphosphate 5'-triphosphate <=> Guanosine 3',5'-bis(diphosphate). Guanosine 3'-diphosphate 5'-triphosphate + H2O <=> Guanosine 3',5'-bis(diphosphate) + Orthophosphate (R03409, EC 3.6.1.11, 3.6.1.40). Catalysed by exopolyphosphatase / guanosine-5'-triphosphate,3'-diphosphate pyrophosphatase: Sfla_3805, Sfla_3522.
* Guanosine 3',5'-bis(diphosphate) <=> GDP. Guanosine 3',5'-bis(diphosphate) + H2O <=> GDP + Diphosphate (R00336, EC 3.1.7.2). Catalysed by GTP diphosphokinase / guanosine-3',5'-bis(diphosphate) 3'-diphosphatase: Sfla_1564, Sfla_5351.
* GTP => 3',5'-Cyclic GMP. GTP <=> 3',5'-Cyclic GMP + Diphosphate (R00434, EC 4.6.1.1). Catalysed by adenylate cyclase: Sfla_2328, Sfla_0167; adenylate cyclase, class 2: Sfla_2977.
* IDP <=> ITP. ATP + IDP <=> ADP + ITP (R00722, EC 2.7.4.6). Catalysed by nucleoside-diphosphate kinase: Sfla_4271.
* ITP => IMP. ITP + H2O <=> IMP + Diphosphate (R00720, EC 3.6.1.66). Catalysed by XTP/dITP diphosphohydrolase: Sfla_3995.
* ADP-ribose => D-Ribose 5-phosphate. ADP-ribose + H2O <=> AMP + D-Ribose 5-phosphate (R01054, EC 3.6.1.13, 3.6.1.-). Catalysed by ADP-ribose diphosphatase: Sfla_1990, Sfla_5812.
* alpha-D-Ribose 1-phosphate <=> D-Ribose 5-phosphate (R01057, EC 5.4.2.2). Catalysed by phosphoglucomutase: Sfla_5973.
* XTP => Xanthosine 5'-phosphate. XTP + H2O <=> Xanthosine 5'-phosphate + Diphosphate (R02720, EC 3.6.1.66). Catalysed by XTP/dITP diphosphohydrolase: Sfla_3995.
* dIDP <=> dITP. ATP + dIDP <=> ADP + dITP (R03530, EC 2.7.4.6). Catalysed by nucleoside-diphosphate kinase: Sfla_4271.
* dITP => 2'-Deoxyinosine 5'-phosphate. dITP + H2O <=> 2'-Deoxyinosine 5'-phosphate + Diphosphate (R03531, EC 3.6.1.66). Catalysed by XTP/dITP diphosphohydrolase: Sfla_3995.
* 2',3'-Cyclic AMP => 3'-AMP. 2',3'-Cyclic AMP + H2O <=> 3'-AMP (R03537, EC 3.1.4.16). Catalysed by 2',3'-cyclic-nucleotide 2'-phosphodiesterase / 3'-nucleotidase: Sfla_4817.
* 3'-AMP => Adenosine. 3'-AMP + H2O <=> Adenosine + Orthophosphate (R01562, EC 3.1.3.6). Catalysed by 2',3'-cyclic-nucleotide 2'-phosphodiesterase / 3'-nucleotidase: Sfla_4817.
* 2',3'-Cyclic GMP => Guanosine 3'-phosphate. 2',3'-Cyclic GMP + H2O <=> Guanosine 3'-phosphate (R05135, EC 3.1.4.16). Catalysed by 2',3'-cyclic-nucleotide 2'-phosphodiesterase / 3'-nucleotidase: Sfla_4817.
* Guanosine 3'-phosphate => Guanosine. Guanosine 3'-phosphate + H2O <=> Guanosine + Orthophosphate (R02148, EC 3.1.3.6). Catalysed by 2',3'-cyclic-nucleotide 2'-phosphodiesterase / 3'-nucleotidase: Sfla_4817.
* Sulfate => Adenylyl sulfate. ATP + Sulfate <=> Diphosphate + Adenylyl sulfate (R00529, EC 2.7.7.4). Catalysed by sulfate adenylyltransferase subunit 1: Sfla_1145; sulfate adenylyltransferase subunit 2: Sfla_1144.
* Adenylyl sulfate => 3'-Phosphoadenylyl sulfate. ATP + Adenylyl sulfate <=> ADP + 3'-Phosphoadenylyl sulfate (R00509, EC 2.7.1.25). Catalysed by adenylylsulfate kinase: Sfla_1143.
* Adenylyl sulfate => P1,P4-Bis(5'-adenosyl)tetraphosphate. Adenylyl sulfate + ATP <=> Sulfate + P1,P4-Bis(5'-adenosyl)tetraphosphate (R01618, EC 2.7.7.53). Catalysed by ATP adenylyltransferase: Sfla_5313.

Modules complete in this genome
* De novo purine biosynthesis, PRPP + glutamine => IMP (M00048)
* Adenine ribonucleotide biosynthesis, IMP => ADP,ATP (M00049)
* Guanine ribonucleotide biosynthesis, IMP => GDP,GTP (M00050)
* Deoxyribonucleotide biosynthesis, ADP/GDP/CDP/UDP => dATP/dGTP/dCTP/dUTP (M00053)
* PRPP biosynthesis, ribose-5P => PRPP (M00005)
* Purine degradation, xanthine => urea (M00546)
* Adenine ribonucleotide degradation, AMP => Urate (M00958)
